Organism: Prunus avium
Source: SweetcherryCyc enzyme list, placed on PMN pathways by enzyme name (computationally predicted pathway/genome database)

Steps:
1. S-adenosyl-L-methionine + (indol-3-yl)acetate => methyl (indol-3-yl)acetate + S-adenosyl-L-homocysteine (EC 2.1.1.278)
   enzyme: indole-3-acetate carboxyl methyltransferase, encoded by PAV_SC0001293.1_G030.1.BR, PAV_SC0001293.1_G060.1.MK, PAV_SC0001293.1_G090.1.BR, PAV_SC0001582.1_G240.1.BR, PAV_SC0000296.1_G130.1.BR, PAV_CO4012871.1_G010.1.BR, PAV_SC0000029.1_G240.1.BR
   follows step 2
2. methyl (indol-3-yl)acetate + H2O => H+ + (indol-3-yl)acetate + methanol (EC 3.1.1.1)
   no enzyme is linked to this step in the database

Genes (7): PAV_SC0001293.1_G030.1.BR, PAV_SC0001293.1_G060.1.MK, PAV_SC0001293.1_G090.1.BR, PAV_SC0001582.1_G240.1.BR, PAV_SC0000296.1_G130.1.BR, PAV_CO4012871.1_G010.1.BR, PAV_SC0000029.1_G240.1.BR

The pathway described above is: methyl indole-3-acetate interconversion

Identifier: PWY-6303
Synonyms: MeIAA interconversion; Methyl IAA biosynthesis
Pathway class: Auxin Biosynthesis; Metabolite Interconversion
Linked pathways: (indol-3-yl)acetate -> indole-3-acetate biosynthesis II
Evidence in the reference record: experimental
References: PMID 16169896, 18467465

Summary (from the reference record of this pathway):
Indole-3-acetic acid (IAA) is an abundant form of the potent phytohormone auxin. It affects many aspects of plant growth and development and also participates in responses to biotic and abiotic stimuli [PMID 15749753, 18541211]. IAA can be conjugated to a number of small molecules, including sugars and amino acids and it can be modified with additional functional groups, including a methyl group. All of these additions, including methylation, can affect the biological activity and biochemical properties of this important hormone [PMID 15749753]. The biological relevance of methyl IAA (MeIAA) is still under investigation. The addition of a methyl group to IAA converts it from an acid to a nonpolar compound and should enable it to cross membranes more easily. [PMID 18467465]. Some experiments suggest that MeIAA is an inactive form of IAA [PMID 18467465]. On the other hand, several studies have shown that the exogenous application of MeIAA can cause auxin-like phenotypic changes in plants, and, in some cases, the phenotypes are even stronger than when IAA is applied directly [PMID 16169896, 17926040]. Therefore, if MeIAA is inactive, this suggests that plants must have adequate levels of MeIAA methylesterase activity to convert exogenously applied MeIAA to IAA. Endogenous MeIAA, like methyl salicylate [PMID 17916738], may be a transport form of the hormone that is moved from its site of production to a site of auxin activity and then transformed into active IAA by methylesterases [PMID 18467465]. MeIAA is difficult to detect in plants [PMID 16169896, 18467465], and this compound only accumulates at very low levels in Arabidopsis [PMID 18367217] however it has been observed in a number of plant species (catalogued in KNApSAcK). In addition, the phenotypic effects caused by changes the levels of IAMT or MES activity in plants argue that this pathway is important for normal plant growth and development [PMID 16169896, 18467465]. Additional work will be needed to clarify the biological role of MeIAA and to identify the taxonomic distribution of this pathway that can reversibly methylate an important regulator of plant growth, development, and environmental response. Please note: Neither MeIAA nor MeIAA methylesterase activity have been experimentally verified in Populus trichocarpa or Picea glauca even though both have active IAA methyltransferases [PMID 17499822, 19369216]. However, it seems likely that the back reaction occurs. Notably, Populus trichocarpa and other Picea species do have predicted proteins with high similarity to the MeIAA methylesterase from Arabidopsis.
